MapMan bin: Coenzyme metabolism > tetrapyrrol biosynthesis > siroheme biosynthesis
Species: Musa acuminata
Database: MapMan bin assignment (PLAZA 5.0)
Identifier: 7.12.3
Parent bin: Coenzyme metabolism > tetrapyrrol biosynthesis
Child terms with annotated genes: Coenzyme metabolism > tetrapyrrol biosynthesis > siroheme biosynthesis > uroporphyrinogen III methyltransferase (1); Coenzyme metabolism > tetrapyrrol biosynthesis > siroheme biosynthesis > sirohydrochlorin ferrochelatase (2)

Coenzyme metabolism > tetrapyrrol biosynthesis > siroheme biosynthesis > uroporphyrinogen III methyltransferase (1):
Ma06_g28880

Coenzyme metabolism > tetrapyrrol biosynthesis > siroheme biosynthesis > sirohydrochlorin ferrochelatase (2):
Ma07_g10750, Ma10_g26150
